Mycobactin biosynthesis in Glycomyces harbinensis

Class: Siderophore biosynthesis. Proteins placed by automatic annotation (unreviewed entries).

Other members. Genes: SAMN05216270_102487 (A0A1G6T6Z8), SAMN05216270_1305 (A0A1G7DXA2)
